Amino acid metabolism > biosynthesis > glutamate family > histidine > histidinol-phosphate aminotransferase
Malus domestica, MapMan bin assignment (PLAZA 5.0)

Identifier: 4.1.1.2.7
Parent bin: Amino acid metabolism > biosynthesis > glutamate family > histidine

Genes assigned to this bin (2):
- MD14G1018500
- MD12G1021300
